# Lysine degradation - Methylomarinum roseum
KEGG pathway mech00310
Organism: Methylomarinum roseum (Prokaryotes > Bacteria > other Gammaproteobacteria > Methylomarinum)
Genes are placed on KEGG's reference pathway by orthology. The organism may not use every step.
Class: Metabolism > Amino acid metabolism

## Reactions
5-Oxopentanoate <=> Glutarate. 5-Oxopentanoate + NAD+ + H2O <=> Glutarate + NADH + H+ (R02401, EC 1.2.1.20). Catalysed by succinate-semialdehyde dehydrogenase / glutarate-semialdehyde dehydrogenase: Q9L42_007575, Q9L42_007735.
[Dihydrolipoyllysine-residue succinyltransferase] S-glutaryldihydrolipoyllysine => Glutaryl-CoA. Glutaryl-CoA + Enzyme N6-(dihydrolipoyl)lysine <=> CoA + [Dihydrolipoyllysine-residue succinyltransferase] S-glutaryldihydrolipoyllysine (R02571, EC 2.3.1.61). Catalysed by 2-oxoglutarate dehydrogenase E2 component (dihydrolipoamide succinyltransferase): odhB (Q9L42_017430).
Enzyme N6-(dihydrolipoyl)lysine => Enzyme N6-(lipoyl)lysine. Enzyme N6-(dihydrolipoyl)lysine + NAD+ <=> Enzyme N6-(lipoyl)lysine + NADH + H+ (R07618, EC 1.8.1.4). Catalysed by dihydrolipoyl dehydrogenase: Q9L42_001000, lpdA (Q9L42_009205), lpdA (Q9L42_017435).
D-Lysine <=> 6-Amino-2-oxohexanoate. D-Lysine + 2-Oxo acid <=> 6-Amino-2-oxohexanoate + D-Amino acid (R02851, EC 2.6.1.21). Catalysed by D-alanine transaminase: Q9L42_001785.
(2R,5S)-2,5-Diaminohexanoate <=> 2-Amino-5-oxohexanoate. (2R,5S)-2,5-Diaminohexanoate + H2O + NAD+ <=> 2-Amino-5-oxohexanoate + Ammonia + NADH + H+ (R04687, EC 1.4.1.12). Catalysed by 2,4-diaminopentanoate dehydrogenase: ord (Q9L42_012450).
(2R,5S)-2,5-Diaminohexanoate <=> 2-Amino-5-oxohexanoate. (2R,5S)-2,5-Diaminohexanoate + H2O + NADP+ <=> 2-Amino-5-oxohexanoate + Ammonia + NADPH + H+ (R04688, EC 1.4.1.12). Catalysed by 2,4-diaminopentanoate dehydrogenase: ord.
